Dafachronic acid biosynthesis in Chelonia mydas

Class: Steroid hormone biosynthesis. Proteins placed by automatic annotation (unreviewed entries).

Member: cholesterol 7-desaturase (EC 1.14.19.21). Genes: UY3_16370 (M7B356)
  cholesterol + NADH + O2 + H(+) = 7-dehydrocholesterol + NAD(+) + 2 H2O [RHEA:51644]
  cholesterol + NADPH + O2 + H(+) = 7-dehydrocholesterol + NADP(+) + 2 H2O [RHEA:45024]
